L-tryptophan biosynthesis in Streptomyces globosus

Class: Amino-acid biosynthesis. Proteins placed by automatic annotation (unreviewed entries).

Sub-pathway: L-tryptophan from chorismate
Step 1 of 5: anthranilate synthase (EC 4.1.3.27). Genes: trpE (C0216_23260, A0A344U517)
  chorismate + L-glutamine = anthranilate + pyruvate + L-glutamate + H(+) [RHEA:21732]
Step 2 of 5: anthranilate phosphoribosyltransferase (EC 2.4.2.18). Genes: trpD (C0216_23760, A0A344U5A3)
  N-(5-phospho-beta-D-ribosyl)anthranilate + diphosphate = 5-phospho-alpha-D-ribose 1-diphosphate + anthranilate [RHEA:11768]
Step 3 of 5: phosphoribosylanthranilate isomerase (EC 5.3.1.24). Genes: trpF (C0216_28795, A0A344U7M0)
  N-(5-phospho-beta-D-ribosyl)anthranilate = 1-(2-carboxyphenylamino)-1-deoxy-D-ribulose 5-phosphate [RHEA:21540]
Step 3 of 5: phosphoribosylanthranilate isomerase (EC 5.3.1.24); 1-(5-phosphoribosyl)-5-[(5-phosphoribosylamino)methylideneamino]imidazole-4-carboxamide isomerase (EC 5.3.1.16). Genes: priA (C0216_23285, A0A344U521)
  N-(5-phospho-beta-D-ribosyl)anthranilate = 1-(2-carboxyphenylamino)-1-deoxy-D-ribulose 5-phosphate [RHEA:21540]
  1-(5-phospho-beta-D-ribosyl)-5-[(5-phospho-beta-D-ribosylamino)methylideneamino]imidazole-4-carboxamide = 5-[(5-phospho-1-deoxy-D-ribulos-1-ylimino)methylamino]-1-(5-phospho-beta-D-ribosyl)imidazole-4-carboxamide [RHEA:15469]
Step 4 of 5: indole-3-glycerol-phosphate synthase (EC 4.1.1.48). Genes: trpC (C0216_23240, A0A344U513)
  1-(2-carboxyphenylamino)-1-deoxy-D-ribulose 5-phosphate + H(+) = (1S,2R)-1-C-(indol-3-yl)glycerol 3-phosphate + CO2 + H2O [RHEA:23476]
Step 5 of 5: tryptophan synthase (EC 4.2.1.20). Genes: trpA (C0216_23225, A0A344U510), trpB (C0216_23230, A0A344U511)
  (1S,2R)-1-C-(indol-3-yl)glycerol 3-phosphate + L-serine = D-glyceraldehyde 3-phosphate + L-tryptophan + H2O [RHEA:10532]
